Arginine biosynthesis - Flavobacterium cupriresistens
KEGG pathway fcg00220
Organism: Flavobacterium cupriresistens (Prokaryotes > Bacteria > Bacteroidota > Flavobacterium)
Projected from a reference pathway through KEGG orthologs, so not all of it need apply to this organism.
Class: Metabolism > Amino acid metabolism

## Arginine biosynthesis, glutamate => acetylcitrulline => arginine (module M00845, partly present)
Step 1: L-Glutamate => N-Acetyl-L-glutamate. Reaction R00259. No gene is listed for this step.
Step 2: N-Acetyl-L-glutamate => N-Acetyl-L-glutamate 5-phosphate. ATP + N-Acetyl-L-glutamate <=> ADP + N-Acetyl-L-glutamate 5-phosphate (R02649, EC 2.7.2.8). Catalysed by acetylglutamate kinase: argB (LNP23_14430).
Step 3: N-Acetyl-L-glutamate 5-phosphate => N-Acetyl-L-glutamate 5-semialdehyde. N-Acetyl-L-glutamate 5-semialdehyde + Orthophosphate + NADP+ <=> N-Acetyl-L-glutamate 5-phosphate + NADPH + H+ (R03443, EC 1.2.1.38). Catalysed by N-acetyl-gamma-glutamyl-phosphate reductase: argC (LNP23_14405).
Step 4: N-Acetyl-L-glutamate 5-semialdehyde => N-Acetylornithine. N-Acetylornithine + 2-Oxoglutarate <=> N-Acetyl-L-glutamate 5-semialdehyde + L-Glutamate (R02283, EC 2.6.1.11). Catalysed by acetylornithine/N-succinyldiaminopimelate aminotransferase: LNP23_13510, LNP23_14410.
Step 5: N-Acetylornithine + Carbamoyl phosphate => N-Acetyl-L-citrulline. Reaction R07245. No gene is listed for this step.
Step 6: N-Acetyl-L-citrulline => L-Citrulline. N-Acetyl-L-citrulline + H2O <=> Acetate + L-Citrulline (R09107, EC 3.5.1.16). Catalysed by acetylornithine deacetylase: LNP23_14435.
Step 7: L-Citrulline + L-Aspartate => N-(L-Arginino)succinate. ATP + L-Citrulline + L-Aspartate <=> AMP + Diphosphate + N-(L-Arginino)succinate (R01954, EC 6.3.4.5). Catalysed by argininosuccinate synthase: LNP23_14400.
Step 8: N-(L-Arginino)succinate => L-Arginine + Fumarate. N-(L-Arginino)succinate <=> Fumarate + L-Arginine (R01086, EC 4.3.2.1). Catalysed by argininosuccinate lyase: argH (LNP23_14445).

## Ornithine-ammonia cycle (module M00978, partly present)
Step 1: Ammonia => L-Glutamine. ATP + L-Glutamate + Ammonia <=> ADP + Orthophosphate + L-Glutamine (R00253, EC 6.3.1.2). Catalysed by glutamine synthetase: LNP23_12230, LNP23_12235.
Step 2: L-Glutamine => Carbamoyl phosphate. 2 ATP + L-Glutamine + HCO3- + H2O <=> 2 ADP + Orthophosphate + L-Glutamate + Carbamoyl phosphate (R00575, EC 6.3.5.5). Catalysed by carbamoyl-phosphate synthase large subunit: carB (LNP23_00565); carbamoyl-phosphate synthase small subunit: carA (LNP23_01825).
Step 3: Carbamoyl phosphate => L-Citrulline. Reaction R01398. No gene is listed for this step.
Step 4: L-Citrulline => N-(L-Arginino)succinate. Reaction R01954 (LNP23_14400), as in step 7 of module M00845.
Step 5: N-(L-Arginino)succinate => L-Arginine. Reaction R01086 (argH), as in step 8 of module M00845.
Step 6: L-Arginine => CO2 + Ammonia. Reaction R13308. No gene is listed for this step.

## Further reactions
* N-Acetylornithine => L-Ornithine. N-Acetylornithine + H2O <=> Acetate + L-Ornithine (R00669, EC 3.5.1.16). Catalysed by acetylornithine deacetylase: LNP23_14435.
* L-Glutamate <=> Ammonia. L-Glutamate + NAD+ + H2O <=> 2-Oxoglutarate + Ammonia + NADH + H+ (R00243, EC 1.4.1.3). Catalysed by glutamate dehydrogenase (NAD(P)+): LNP23_18415.
* L-Glutamate <=> Ammonia. L-Glutamate + NADP+ + H2O <=> 2-Oxoglutarate + Ammonia + NADPH + H+ (R00248, EC 1.4.1.3, 1.4.1.4). Catalysed by glutamate dehydrogenase (NAD(P)+): LNP23_18415; glutamate dehydrogenase (NADP+): gdhA (LNP23_03395).
* L-Glutamine => Ammonia. L-Glutamine + H2O <=> L-Glutamate + Ammonia (R00256, EC 6.3.5.5). Catalysed by carbamoyl-phosphate synthase large subunit: carB; carbamoyl-phosphate synthase small subunit: carA.
* 2-Oxoglutarate => L-Glutamate. L-Aspartate + 2-Oxoglutarate <=> Oxaloacetate + L-Glutamate (R00355, EC 2.6.1.1). Catalysed by aspartate aminotransferase: LNP23_08580, LNP23_11835.
